Carbohydrate-active enzymes of one genome, by CAZy family (locus or protein name [GenBank protein]).
Glycoside Hydrolases (GH) in 41 proteins; GlycosylTransferases (GT) in 45 proteins; Polysaccharide Lyases (PL) in 3 proteins; Carbohydrate Esterases (CE) in 4 proteins; Auxiliary Activitys (AA) in 1 proteins; Carbohydrate-Binding Modules (CBM) in 13 proteins

GH1 (1): YH69_30045 [AKG02101.1]
GH3 (2): YH69_18885 [AKF99989.1]; YH69_10450 [AKF98411.1]
GH13 (3): YH69_16725 [AKF99582.1]; YH69_16720 [AKF99581.1]; YH69_16670 [AKF99571.1]
GH17+GT2 (1): YH69_21805 [AKG00553.1]
GH18+CBM12 (1): YH69_15670 [AKF99390.1]
GH19 (3): YH69_05930 [AKF97546.1]; YH69_03285 [AKF97054.1]; YH69_12125 [AKF98723.1]
GH23 (4): YH69_10375 [AKF98396.1]; YH69_06645 [AKF97678.1]; YH69_11170 [AKF98551.1]; YH69_06440 [AKF97641.1]
GH23+CBM50+CBM50+CBM50 (1): YH69_18410 [AKF99904.1]
GH24 (1): YH69_26045 [AKG01349.1]
GH37 (1): YH69_15070 (TreA) [AKF99277.1]
GH39 (1): YH69_15975 [AKF99448.1]
GH50 (1): YH69_22430 [AKG00675.1]
GH73 (1): YH69_22230 [AKG00635.1]
GH77 (1): YH69_16665 [AKF99570.1]
GH102 (1): YH69_21510 [AKG00496.1]
GH103 (4): YH69_04855 [AKF97347.1]; YH69_21765 [AKG00546.1]; YH69_04895 [AKF97355.1]; YH69_25810 [AKG01302.1]
GH166+CE21 (1): YH69_10150 [AKF98353.1]
GH186 (1): YH69_30805 (MdoG) [AKG02247.1]
GHnc (9): YH69_34245 [AKG03155.1]; YH69_13940 [AKF99066.1]; YH69_24620 [AKG01081.1]; YH69_12155 [AKF98729.1]; YH69_24280 [AKG01018.1]; YH69_16010 [AKF99455.1]; YH69_27090 [AKG01547.1]; YH69_10665 [AKG02830.1]; YH69_04860 [AKF97348.1]
GT1 (1): YH69_08000 [AKF97943.1]
GT2 (10): YH69_29210 [AKG01938.1]; YH69_07715 [AKF97886.1]; YH69_21965 [AKG00584.1]; YH69_30415 [AKG02170.1]; YH69_30800 [AKG02246.1]; YH69_15995 [AKF99452.1]; YH69_20620 [AKG00329.1]; YH69_07775 [AKF97898.1]; YH69_24765 [AKG01106.1]; YH69_22600 [AKG00706.1]
GT2+GT2 (1): YH69_22175 [AKG00625.1]
GT4 (17): YH69_10175 [AKF98358.1]; YH69_15965 [AKF99446.1]; YH69_33025 [AKG02657.1]; YH69_25130 [AKG01168.1]; YH69_30465 [AKG02179.1]; YH69_15970 [AKF99447.1]; YH69_23540 [AKG00878.1]; YH69_20625 [AKG00330.1]; YH69_32985 [AKG02649.1]; YH69_09410 [AKF98216.1]; YH69_32995 [AKG02651.1]; YH69_20615 [AKG00328.1]; YH69_32990 [AKG02650.1]; YH69_30435 [AKG02173.1]; YH69_15980 [AKF99449.1]; YH69_33030 [AKG02658.1]; YH69_20645 [AKG00333.1]
GT5 (1): YH69_16655 [AKF99568.1]
GT9 (2): YH69_30470 [AKG02180.1]; YH69_30475 [AKG02181.1]
GT19 (1): YH69_07255 [AKF97798.1]
GT28 (1): YH69_25650 (MurG) [AKG01270.1]
GT30 (1): YH69_30355 [AKG02158.1]
GT35 (1): YH69_16760 [AKF99589.1]
GT51 (3): YH69_30640 [AKG02214.1]; YH69_01975 (MtgA) [AKG02787.1]; YH69_28530 [AKG02962.1]
GT83 (1): YH69_07700 [AKF97883.1]
GT104 (1): YH69_11240 [AKF98563.1]
GT119 (2): YH69_25655 [AKG01271.1]; YH69_04850 [AKF97346.1]
GT121 (1): YH69_30410 [AKG02169.1]
PL5 (1): YH69_07745 (AlgL) [AKF97892.1]
PL7 (2): YH69_18585 [AKG02894.1]; YH69_21785 [AKG00549.1]
CE4 (1): YH69_19990 [AKG00205.1]
CE9 (1): YH69_06675 [AKF97684.1]
CE11 (1): YH69_25620 [AKG01264.1]
AA10+CBM73 (1): YH69_23490 [AKG00868.1]
CBM48+GH13 (3): YH69_16680 [AKF99573.1]; YH69_16660 [AKF99569.1]; YH69_16715 [AKF99580.1]
CBM50 (5): YH69_30015 [AKG02095.1]; YH69_31585 [AKG02386.1]; YH69_07355 [AKF97817.1]; YH69_30145 [AKG02119.1]; YH69_00105 [AKF96453.1]
CBMnc+CBM22 (1): YH69_12215 [AKF98740.1]

The entry described above is Pseudomonas aeruginosa S04 90.